Organism: Brevibacterium ravenspurgense. Proteins placed by automatic annotation (unreviewed entries).

Sub-pathway: GMP from XMP (L-Gln route)
Step 1 of 1: GMP synthase (glutamine-hydrolyzing) (EC 6.3.5.2). Genes: guaA_1 (Bravens_00735, A0A150H9S7)
  XMP + L-glutamine + ATP + H2O = GMP + L-glutamate + AMP + diphosphate + 2 H(+) [RHEA:11680]

Pathway: GMP biosynthesis (purine metabolism) in Brevibacterium ravenspurgense.
